One subsystem of EMBL GEMs Erythrobacter litoralis HTCC2594, a genome-scale metabolic model of Erythrobacter litoralis HTCC2594: 12 reactions and 7 genes.
The model file names no subsystems; reactions are grouped by the subsystem or pathway that their identifiers have in BiGG, VMH, KEGG or MetaCyc, so a group may be only a fragment of its pathway.

reaction | equation | compartment | EC | gene rule | PMID
Murein D,D-carboxypeptidase (murein5p3p) (periplasm) | H2O + Two linked disacharide pentapeptide and tripeptide murein units (uncrosslinked, middle of chain) => D-Alanine + Two linked disacharide tetrapeptide and tripeptide murein units (uncrosslinked, middle of chain) | periplasm | 3.4.16.4 | WP_011414170.1 | -
Murein L,D-carboxypeptidase (murein4p3p) (periplasm) | H2O + Two linked disacharide tetrapeptide and tripeptide murein units (uncrosslinked, middle of chain) => D-Alanine + Two linked disacharide tripeptide murein units (uncrosslinked, middle of chain) | periplasm | 3.4.17.13 | - | -
Murein polymerizing transglycosylase | 2 Undecaprenyl-diphospho-N-acetylmuramoyl-(N-acetylglucosamine)-L-ala-D-glu-meso-2,6-diaminopimeloyl-D-ala-D-ala [cytosol] => 2 H+ [cytosol] + 2 Undecaprenyl diphosphate [cytosol] + Two linked disacharide pentapeptide murein units (uncrosslinked, middle of chain) [periplasm] | several | - | WP_011413202.1 or WP_011414280.1 or WP_011415184.1 or (WP_011414280.1 and WP_011415020.1) | -
Murein crosslinking transpeptidase 1A:(A2pm->D-ala) (periplasm) | Two linked disacharide pentapeptide murein units (uncrosslinked, middle of chain) => D-Alanine + Two disacharide linked murein units, pentapeptide crosslinked tetrapeptide (A2pm->D-ala) (middle of chain) | periplasm | - | WP_011413202.1 or WP_011413321.1 or WP_011414083.1 or WP_011414280.1 | -
Murein D,D-carboxypeptidase (murein5px4p) (periplasm) | H2O + Two disacharide linked murein units, pentapeptide crosslinked tetrapeptide (A2pm->D-ala) (middle of chain) => D-Alanine + Two disacharide linked murein units, tetrapeptide corsslinked tetrapeptide (A2pm->D-ala) (middle of chain) | periplasm | 3.4.16.4 | WP_011414170.1 | -
Murein crosslinking transpeptidase 1B:(A2pm->A2pm) (periplasm) | Two linked disacharide pentapeptide murein units (uncrosslinked, middle of chain) => D-Alanyl-D-alanine + Two disacharide linked murein units, pentapeptide corsslinked tripeptide (A2pm->A2pm) (middle of chain) | periplasm | - | WP_011413202.1 or WP_011414083.1 or WP_011414280.1 | -
Murein D,D-carboxypeptidase (murein5p5p) (periplasm) | H2O + Two linked disacharide pentapeptide murein units (uncrosslinked, middle of chain) => D-Alanine + Two linked disacharide pentapeptide and tetrapeptide murein units (uncrosslinked, middle of chain) | periplasm | 3.4.16.4 | WP_011414170.1 | -
Murein D,D-carboxypeptidase (murein5p4p) (periplasm) | H2O + Two linked disacharide pentapeptide and tetrapeptide murein units (uncrosslinked, middle of chain) => D-Alanine + Two linked disacharide tetrapeptide murein units (uncrosslinked, middle of chain) | periplasm | 3.4.16.4 | WP_011414170.1 | -
Murein L,D-carboxypeptidase (murein4p4p) (periplasm) | H2O + Two linked disacharide tetrapeptide murein units (uncrosslinked, middle of chain) => D-Alanine + Two linked disacharide tetrapeptide and tripeptide murein units (uncrosslinked, middle of chain) | periplasm | 3.4.17.13 | - | -
Murein polymerizing transglycosylase 2 (three linked units) | Undecaprenyl-diphospho-N-acetylmuramoyl-(N-acetylglucosamine)-L-ala-D-glu-meso-2,6-diaminopimeloyl-D-ala-D-ala [cytosol] + Two linked disacharide pentapeptide murein units (uncrosslinked, middle of chain) [periplasm] => H+ [cytosol] + Undecaprenyl diphosphate [cytosol] + Three linked disacharide pentapeptide murein units (uncrosslinked, middle of chain) [periplasm] | several | - | WP_011413202.1 or WP_011414280.1 or (WP_011414280.1 and WP_011415020.1) | -
Murein crosslinking transpeptidase 1A:(A2pm->D-ala) (periplasm) | Three linked disacharide pentapeptide murein units (uncrosslinked, middle of chain) => 2 D-Alanine + Three disacharide linked murein units (pentapeptide crosslinked tetrapeptide (A2pm->D-ala) tetrapeptide corsslinked tetrapeptide (A2pm->D-ala)) (middle of chain) | periplasm | - | WP_011413202.1 or WP_011413321.1 or WP_011414083.1 or WP_011414280.1 | -
Murein D,D-carboxypeptidase (murein5px4px4p) (periplasm) | H2O + Three disacharide linked murein units (pentapeptide crosslinked tetrapeptide (A2pm->D-ala) tetrapeptide corsslinked tetrapeptide (A2pm->D-ala)) (middle of chain) => D-Alanine + Three disacharide linked murein units (tetrapeptide crosslinked tetrapeptide (A2pm->D-ala) & tetrapeptide corsslinked tetrapeptide (A2pm->D-ala)) (middle of chain) | periplasm | 3.4.16.4 | WP_011414170.1 | -

Genes: WP_011413202.1, WP_011413321.1, WP_011414083.1, WP_011414280.1, WP_011414170.1, WP_011415184.1, WP_011415020.1

Subsystem: Murein Biosynthesis